Target: Celf1
Organism: Mus musculus (translated from human by orthology)
Identifier: P28659
Protein name: CUGBP Elav-like family member 1

Regulation collected from pathway and interaction resources:
1. Phosphorylation at Ser28 by Prkca [PhosphoSite]; Akt1 [PhosphoSite]
2. Phosphorylation at Ser52 by Prkca [PhosphoSite]
3. Phosphorylation at Ser302 by Cdk4 [PhosphoSite, REACH, SIGNOR; PMID 16931514, 20885816]; Cdk6 [PhosphoSite]; Prkca [PhosphoSite]